Fatty acid elongation in Shinella sp. HZN7
Subsystem of KBase model GCF_001652565.1, a genome-scale metabolic model of Shinella sp. HZN7. It holds 17 reactions and 19 genes.
The model file names no subsystems; reactions are grouped by the subsystem or pathway that their identifiers have in BiGG, VMH, KEGG or MetaCyc, so a group may be only a fragment of its pathway.

1. (S)-3-Hydroxyhexadecanoyl-CoA:NAD+ oxidoreductase, EC 1.1.1.211, 1.1.1.35
   NAD + (S)-3-Hydroxyhexadecanoyl-CoA <-> NADH + H+ + 3-Oxopalmitoyl-CoA  (cytosol)
   Genes: shn_RS00690 and shn_RS12095 and shn_RS16000 and shn_RS32545

2. myristoyl-CoA:acetylCoA C-myristoyltransferase, EC 2.3.1.155, 2.3.1.16
   Acetyl-CoA + Myristoyl-CoA <-> CoA + 3-Oxopalmitoyl-CoA  (cytosol)
   Genes: shn_RS16095 and shn_RS04140 and shn_RS00695 and shn_RS32710 and shn_RS20360

3. Hexanoyl-CoA:acetyl-CoA C-acyltransferase, EC 2.3.1.16
   Acetyl-CoA + Hexanoyl-CoA <-> CoA + 3-Oxooctanoyl-CoA  (cytosol)
   Genes: shn_RS16095 and shn_RS04140 and shn_RS00695 and shn_RS32710 and shn_RS20360

4. (S)-Hydroxyoctanoyl-CoA:NAD+ oxidoreductase, EC 1.1.1.211, 1.1.1.35
   NAD + (S)-Hydroxyoctanoyl-CoA <-> NADH + H+ + 3-Oxooctanoyl-CoA  (cytosol)
   Genes: shn_RS00690 and shn_RS12095 and shn_RS16000 and shn_RS32545

5. (S)-Hydroxydecanoyl-CoA hydro-lyase, EC 4.2.1.17, 4.2.1.74
   (S)-Hydroxydecanoyl-CoA <-> H2O + (2E)-Decenoyl-CoA  (cytosol)
   Genes: shn_RS02730 and shn_RS32915 and shn_RS32670 and shn_RS06795 and shn_RS24240 and shn_RS22395 and shn_RS04045 and shn_RS32545 and shn_RS12095 and shn_RS16000 and shn_RS02720

6. (S)-3-Hydroxydodecanoyl-CoA hydro-lyase, EC 4.2.1.17, 4.2.1.74
   (S)-3-Hydroxydodecanoyl-CoA <-> H2O + (2E)-Dodecenoyl-CoA  (cytosol)
   Genes: shn_RS02730 and shn_RS32915 and shn_RS32670 and shn_RS06795 and shn_RS24240 and shn_RS22395 and shn_RS04045 and shn_RS32545 and shn_RS12095 and shn_RS16000 and shn_RS02720

7. (S)-3-Hydroxytetradecanoyl-CoA:NAD+ oxidoreductase, EC 1.1.1.211, 1.1.1.35
   NAD + (S)-3-Hydroxytetradecanoyl-CoA <-> NADH + H+ + 3-Oxotetradecanoyl-CoA  (cytosol)
   Genes: shn_RS00690 and shn_RS12095 and shn_RS16000 and shn_RS32545

8. Lauroyl-CoA:acetyl-CoA C-acyltransferase, EC 2.3.1.16
   Acetyl-CoA + Lauroyl-CoA <-> CoA + 3-Oxotetradecanoyl-CoA  (cytosol)
   Genes: shn_RS16095 and shn_RS04140 and shn_RS00695 and shn_RS32710 and shn_RS20360

9. (S)-3-Hydroxyhexadecanoyl-CoA hydro-lyase, EC 4.2.1.17, 4.2.1.74
   (S)-3-Hydroxyhexadecanoyl-CoA <-> H2O + (2E)-Hexadecenoyl-CoA  (cytosol)
   Genes: shn_RS02730 and shn_RS32670 and shn_RS32915 and shn_RS06795 and shn_RS22395 and shn_RS24240 and shn_RS32545 and shn_RS04045 and shn_RS12095 and shn_RS16000 and shn_RS02720

10. (S)-Hydroxydecanoyl-CoA:NAD+ oxidoreductase, EC 1.1.1.211, 1.1.1.35
   NAD + (S)-Hydroxydecanoyl-CoA <-> NADH + H+ + 3-Oxodecanoyl-CoA  (cytosol)
   Genes: shn_RS00690 and shn_RS12095 and shn_RS16000 and shn_RS32545

11. Octanoyl-CoA:acetyl-CoA C-acyltransferase, EC 2.3.1.16
   Acetyl-CoA + Octanoyl-CoA <-> CoA + 3-Oxodecanoyl-CoA  (cytosol)
   Genes: shn_RS04140 and shn_RS16095 and shn_RS00695 and shn_RS32710 and shn_RS20360

12. (S)-Hydroxyoctanoyl-CoA hydro-lyase, EC 4.2.1.17, 4.2.1.74
   (S)-Hydroxyoctanoyl-CoA <-> H2O + (2E)-Octenoyl-CoA  (cytosol)
   Genes: shn_RS02730 and shn_RS32670 and shn_RS32915 and shn_RS06795 and shn_RS22395 and shn_RS24240 and shn_RS32545 and shn_RS04045 and shn_RS12095 and shn_RS16000 and shn_RS02720

13. Decanoyl-CoA:acetyl-CoA C-acyltransferase, EC 2.3.1.16
   Acetyl-CoA + Decanoyl-CoA <-> CoA + 3-Oxododecanoyl-CoA  (cytosol)
   Genes: shn_RS16095 and shn_RS04140 and shn_RS00695 and shn_RS32710 and shn_RS20360

14. (S)-3-Hydroxydodecanoyl-CoA:NAD+ oxidoreductase, EC 1.1.1.211, 1.1.1.35
   NAD + (S)-3-Hydroxydodecanoyl-CoA <-> NADH + H+ + 3-Oxododecanoyl-CoA  (cytosol)
   Genes: shn_RS00690 and shn_RS12095 and shn_RS16000 and shn_RS32545

15. (S)-Hydroxyhexanoyl-CoA:NAD+ oxidoreductase, EC 1.1.1.211, 1.1.1.35
   NAD + (S)-Hydroxyhexanoyl-CoA <-> NADH + H+ + 3-Oxohexanoyl-CoA  (cytosol)
   Genes: shn_RS00690 and shn_RS12095 and shn_RS16000 and shn_RS32545

16. butanoyl-CoA:acetyl-CoA C-butanoyltransferase, EC 2.3.1.16, 2.3.1.9
   Acetyl-CoA + Butyryl-CoA <-> CoA + 3-Oxohexanoyl-CoA  (cytosol)
   Genes: (shn_RS16095 and shn_RS04140 and shn_RS00695 and shn_RS32710 and shn_RS20360) or (shn_RS21610 and shn_RS04140 and shn_RS16095 and shn_RS00695 and shn_RS19355 and shn_RS32710 and shn_RS20360)

17. (S)-3-Hydroxytetradecanoyl-CoA hydro-lyase, EC 4.2.1.17, 4.2.1.74
   (S)-3-Hydroxytetradecanoyl-CoA <-> H2O + (2E)-Tetradecenoyl-CoA  (cytosol)
   Genes: shn_RS02730 and shn_RS32670 and shn_RS32915 and shn_RS06795 and shn_RS24240 and shn_RS22395 and shn_RS32545 and shn_RS04045 and shn_RS12095 and shn_RS16000 and shn_RS02720